ecMitoYeast_batch_w_carriers (mitoYeast-GEM): Reactions with no subsystem (part 30 of 34)
Organism: Saccharomyces cerevisiae S288C
4794 reactions and 1182 genes.

- 16.4 ATP [mitochondrion] + 16.4 H2O [mitochondrion] + 12.6 PMF [mitochondrial intermembrane space] + holo_prot_Q01852 [cytoplasm] + 0.0047081 holo_prot_P10507 [mitochondrion] + 0.0047081 holo_prot_P11914 [mitochondrion] + 0.0119136 holo_prot_P0CS90 [mitochondrion] + 0.0238272 holo_prot_P38523 [mitochondrion] + 0.0119136 holo_prot_P42949 [mitochondrion] + 0.0119136 holo_prot_Q07914 [mitochondrion] + 0.0119136 holo_prot_P32897 [mitochondrial membrane] + 0.0119136 holo_prot_P39515 [mitochondrial membrane] + 0.0119136 holo_prot_P53220 [mitochondrial membrane] + 0.0119136 holo_prot_Q02776 [mitochondrial membrane] + 0.00497222 holo_prot_P07213 [mitochondrial outer membrane] + 0.00994444 holo_prot_P23644 [mitochondrial outer membrane] + 0.00994444 holo_prot_P33448 [mitochondrial outer membrane] + 0.00497222 holo_prot_P35180 [mitochondrial outer membrane] + 0.00994444 holo_prot_P49334 [mitochondrial outer membrane] + 0.00994444 holo_prot_P53507 [mitochondrial outer membrane] + 0.00994444 holo_prot_P80967 [mitochondrial outer membrane] -> 16.4 ADP [mitochondrion] + 16.4 H+ [mitochondrion] + 16.4 phosphate [mitochondrion] + 12.6 PMF [mitochondrion] + prot_presequence [mitochondrion] + holo_prot_Q01852 [mitochondrion]. holo_prot_Q01852 translocation, encoded by TOM5 [YPR133W-A] and TOM6 [YOR045W] and TOM7 [YNL070W] and TOM20 [YGR082W] and TOM22 [YNL131W] and TOM40 [YMR203W] and TOM70 [YNL121C] and TIM17 [YJL143W] and TIM21 [YGR033C] and TIM23 [YNR017W] and TIM50 [YPL063W] and TIM44 [YIL022W] and PAM16 [YJL104W] and PAM18 [YLR008C] and SSC1 [YJR045C] and MGE1 [YOR232W] and MAS1 [YLR163C] and MAS2 [YHR024C] and TIM44 [YIL022W].
- 5.76 ATP [mitochondrion] + 5.76 H2O [mitochondrion] + 5.4 PMF [mitochondrial intermembrane space] + holo_prot_Q07914 [cytoplasm] + 0.0047081 holo_prot_P10507 [mitochondrion] + 0.0047081 holo_prot_P11914 [mitochondrion] + 0.0119136 holo_prot_P0CS90 [mitochondrion] + 0.0238272 holo_prot_P38523 [mitochondrion] + 0.0119136 holo_prot_P42949 [mitochondrion] + 0.0119136 holo_prot_Q01852 [mitochondrion] + 0.0119136 holo_prot_P32897 [mitochondrial membrane] + 0.0119136 holo_prot_P39515 [mitochondrial membrane] + 0.0119136 holo_prot_P53220 [mitochondrial membrane] + 0.0119136 holo_prot_Q02776 [mitochondrial membrane] + 0.00497222 holo_prot_P07213 [mitochondrial outer membrane] + 0.00994444 holo_prot_P23644 [mitochondrial outer membrane] + 0.00994444 holo_prot_P33448 [mitochondrial outer membrane] + 0.00497222 holo_prot_P35180 [mitochondrial outer membrane] + 0.00994444 holo_prot_P49334 [mitochondrial outer membrane] + 0.00994444 holo_prot_P53507 [mitochondrial outer membrane] + 0.00994444 holo_prot_P80967 [mitochondrial outer membrane] -> 5.76 ADP [mitochondrion] + 5.76 H+ [mitochondrion] + 5.76 phosphate [mitochondrion] + 5.4 PMF [mitochondrion] + prot_presequence [mitochondrion] + holo_prot_Q07914 [mitochondrion]. holo_prot_Q07914 translocation, encoded by TOM5 [YPR133W-A] and TOM6 [YOR045W] and TOM7 [YNL070W] and TOM20 [YGR082W] and TOM22 [YNL131W] and TOM40 [YMR203W] and TOM70 [YNL121C] and TIM17 [YJL143W] and TIM21 [YGR033C] and TIM23 [YNR017W] and TIM50 [YPL063W] and TIM44 [YIL022W] and PAM16 [YJL104W] and PAM18 [YLR008C] and SSC1 [YJR045C] and MGE1 [YOR232W] and MAS1 [YLR163C] and MAS2 [YHR024C] and PAM18 [YLR008C].
- 6.3 PMF [mitochondrial intermembrane space] + holo_prot_P53220 [cytoplasm] + 0.0047081 holo_prot_P40051 [mitochondrion] + 0.0047081 holo_prot_P10507 [mitochondrion] + 0.0047081 holo_prot_P11914 [mitochondrion] + 0.0119136 holo_prot_P32897 [mitochondrial membrane] + 0.0119136 holo_prot_P39515 [mitochondrial membrane] + 0.0119136 holo_prot_Q02776 [mitochondrial membrane] + 0.00497222 holo_prot_P07213 [mitochondrial outer membrane] + 0.00994444 holo_prot_P23644 [mitochondrial outer membrane] + 0.00994444 holo_prot_P33448 [mitochondrial outer membrane] + 0.00497222 holo_prot_P35180 [mitochondrial outer membrane] + 0.00994444 holo_prot_P49334 [mitochondrial outer membrane] + 0.00994444 holo_prot_P53507 [mitochondrial outer membrane] + 0.00994444 holo_prot_P80967 [mitochondrial outer membrane] -> 6.3 PMF [mitochondrion] + prot_presequence [mitochondrion] + holo_prot_P53220 [mitochondrial membrane]. holo_prot_P53220 translocation, encoded by TOM5 [YPR133W-A] and TOM6 [YOR045W] and TOM7 [YNL070W] and TOM20 [YGR082W] and TOM22 [YNL131W] and TOM40 [YMR203W] and TOM70 [YNL121C] and TIM17 [YJL143W] and TIM21 [YGR033C] and TIM23 [YNR017W] and TIM50 [YPL063W] and MAS1 [YLR163C] and MAS2 [YHR024C] and ICP55 [YER078C] and TIM21 [YGR033C].
- 5.4 PMF [mitochondrial intermembrane space] + holo_prot_Q02776 [cytoplasm] + 0.0047081 holo_prot_P40051 [mitochondrion] + 0.0047081 holo_prot_P10507 [mitochondrion] + 0.0047081 holo_prot_P11914 [mitochondrion] + 0.0119136 holo_prot_P32897 [mitochondrial membrane] + 0.0119136 holo_prot_P39515 [mitochondrial membrane] + 0.0119136 holo_prot_P53220 [mitochondrial membrane] + 0.00497222 holo_prot_P07213 [mitochondrial outer membrane] + 0.00994444 holo_prot_P23644 [mitochondrial outer membrane] + 0.00994444 holo_prot_P33448 [mitochondrial outer membrane] + 0.00497222 holo_prot_P35180 [mitochondrial outer membrane] + 0.00994444 holo_prot_P49334 [mitochondrial outer membrane] + 0.00994444 holo_prot_P53507 [mitochondrial outer membrane] + 0.00994444 holo_prot_P80967 [mitochondrial outer membrane] -> 5.4 PMF [mitochondrion] + prot_presequence [mitochondrion] + holo_prot_Q02776 [mitochondrial membrane]. holo_prot_Q02776 translocation, encoded by TOM5 [YPR133W-A] and TOM6 [YOR045W] and TOM7 [YNL070W] and TOM20 [YGR082W] and TOM22 [YNL131W] and TOM40 [YMR203W] and TOM70 [YNL121C] and TIM17 [YJL143W] and TIM21 [YGR033C] and TIM23 [YNR017W] and TIM50 [YPL063W] and MAS1 [YLR163C] and MAS2 [YHR024C] and ICP55 [YER078C] and TIM50 [YPL063W].
- 12.7574 prot_pool -> holo_prot_Q08176 in the cytoplasm. draw_prot_Q08176, encoded by MIM1 [YOL026C].
- holo_prot_Q08176 [cytoplasm] -> holo_prot_Q08176 [mitochondrial outer membrane]. holo_prot_Q08176 translocation, no gene assigned.
- holo_prot_P07213 [cytoplasm] + 0.0881174 holo_prot_Q08176 [mitochondrial outer membrane] + 0.0881174 holo_prot_Q3E798 [mitochondrial outer membrane] -> holo_prot_P07213 [mitochondrial outer membrane]. holo_prot_P07213 translocation, encoded by MIM1 [YOL026C] and MIM2 [YLR099W-A] and TOM70 [YNL121C].
- holo_prot_P33448 [cytoplasm] + 0.0881174 holo_prot_Q08176 [mitochondrial outer membrane] + 0.0881174 holo_prot_Q3E798 [mitochondrial outer membrane] -> holo_prot_P33448 [mitochondrial outer membrane]. holo_prot_P33448 translocation, encoded by MIM1 [YOL026C] and MIM2 [YLR099W-A] and TOM70 [YNL121C].
- holo_prot_P35180 [cytoplasm] + 0.0881174 holo_prot_Q08176 [mitochondrial outer membrane] + 0.0881174 holo_prot_Q3E798 [mitochondrial outer membrane] -> holo_prot_P35180 [mitochondrial outer membrane]. holo_prot_P35180 translocation, encoded by MIM1 [YOL026C] and MIM2 [YLR099W-A] and TOM70 [YNL121C].
- holo_prot_P53507 [cytoplasm] + 0.0881174 holo_prot_Q08176 [mitochondrial outer membrane] + 0.0881174 holo_prot_Q3E798 [mitochondrial outer membrane] -> holo_prot_P53507 [mitochondrial outer membrane]. holo_prot_P53507 translocation, encoded by MIM1 [YOL026C] and MIM2 [YLR099W-A] and TOM70 [YNL121C].
- holo_prot_P80967 [cytoplasm] + 0.0881174 holo_prot_Q08176 [mitochondrial outer membrane] + 0.0881174 holo_prot_Q3E798 [mitochondrial outer membrane] -> holo_prot_P80967 [mitochondrial outer membrane]. holo_prot_P80967 translocation, encoded by MIM1 [YOL026C] and MIM2 [YLR099W-A] and TOM70 [YNL121C].
- 9.9851 prot_pool -> holo_prot_Q3E798 in the cytoplasm. draw_prot_Q3E798, encoded by MIM2 [YLR099W-A].
- holo_prot_Q3E798 [cytoplasm] -> holo_prot_Q3E798 [mitochondrial outer membrane]. holo_prot_Q3E798 translocation, no gene assigned.
- 51.0832 prot_pool -> holo_prot_P10507 in the cytoplasm. draw_prot_P10507, encoded by MAS1 [YLR163C].
- 53.3371 prot_pool -> holo_prot_P11914 in the cytoplasm. draw_prot_P11914, encoded by MAS2 [YHR024C].
- 88.182 prot_pool -> holo_prot_P35999 in the cytoplasm. draw_prot_P35999, encoded by OCT1 [YKL134C].
- 44.8155 prot_pool -> holo_prot_P39952 in the cytoplasm. draw_prot_P39952, encoded by OXA1 [YER154W].
- 70.627 prot_pool -> holo_prot_P0CS90 in the cytoplasm. draw_prot_P0CS90, encoded by SSC1 [YJR045C].
- 26.0662 prot_pool -> holo_prot_P38523 in the cytoplasm. draw_prot_P38523, encoded by MGE1 [YOR232W].
- 16.2158 prot_pool -> holo_prot_P42949 in the cytoplasm. draw_prot_P42949, encoded by PAM16 [YJL104W].
- 48.8538 prot_pool -> holo_prot_Q01852 in the cytoplasm. draw_prot_Q01852, encoded by TIM44 [YIL022W].
- 17.9101 prot_pool -> holo_prot_Q07914 in the cytoplasm. draw_prot_Q07914, encoded by PAM18 [YLR008C].
- 10.2015 prot_pool -> holo_prot_O74700 in the cytoplasm. draw_prot_O74700, encoded by TIM9 [YEL020W-A].
- 12.2838 prot_pool -> holo_prot_P32830 in the cytoplasm. draw_prot_P32830, encoded by TIM12 [YBR091C].
- 54.1823 prot_pool -> holo_prot_P47045 in the cytoplasm. draw_prot_P47045, encoded by TIM54 [YJL054W].
- 10.3044 prot_pool -> holo_prot_P87108 in the cytoplasm. draw_prot_P87108, encoded by TIM10 [YHR005C-A].
- 21.9722 prot_pool -> holo_prot_Q08749 in the cytoplasm. draw_prot_Q08749, encoded by TIM18 [YOR297C].
- 21.8637 prot_pool -> holo_prot_Q12328 in the cytoplasm. draw_prot_Q12328, encoded by TIM22 [YDL217C].
- 23.2434 prot_pool -> holo_prot_P32897 in the cytoplasm. draw_prot_P32897, encoded by TIM23 [YNR017W].
- 16.5841 prot_pool -> holo_prot_P39515 in the cytoplasm. draw_prot_P39515, encoded by TIM17 [YJL143W].
- 27.2052 prot_pool -> holo_prot_P53220 in the cytoplasm. draw_prot_P53220, encoded by TIM21 [YGR033C].
- 55.0981 prot_pool -> holo_prot_Q02776 in the cytoplasm. draw_prot_Q02776, encoded by TIM50 [YPL063W].
- 70.1223 prot_pool -> holo_prot_P07213 in the cytoplasm. draw_prot_P07213, encoded by TOM70 [YNL121C].
- 42.038 prot_pool -> holo_prot_P23644 in the cytoplasm. draw_prot_P23644, encoded by TOM40 [YMR203W].
- holo_prot_P23644 [cytoplasm] -> holo_prot_P23644 [mitochondrial outer membrane]. holo_prot_P23644 translocation, no gene assigned.
- 6.4075 prot_pool -> holo_prot_P33448 in the cytoplasm. draw_prot_P33448, encoded by TOM6 [YOR045W].
- 20.317 prot_pool -> holo_prot_P35180 in the cytoplasm. draw_prot_P35180, encoded by TOM20 [YGR082W].
- 16.7903 prot_pool -> holo_prot_P49334 in the cytoplasm. draw_prot_P49334, encoded by TOM22 [YNL131W].
- holo_prot_P49334 [cytoplasm] -> holo_prot_P49334 [mitochondrial outer membrane]. holo_prot_P49334 translocation, no gene assigned.
- 6.8699 prot_pool -> holo_prot_P53507 in the cytoplasm. draw_prot_P53507, encoded by TOM7 [YNL070W].
- 5.9848 prot_pool -> holo_prot_P80967 in the cytoplasm. draw_prot_P80967, encoded by TOM5 [YPR133W-A].
- geranylgeranyl diphosphate + isopentenyl diphosphate -> diphosphate + pentaprenyl diphosphate in the cytoplasm. geranylgeranyltranstransferase, no gene assigned.
- pentaprenyl diphosphate [cytoplasm] -> pentaprenyl diphosphate [mitochondrion]. pentaprenyl diphosphate transport, no gene assigned.
- pentaprenyl diphosphate [mitochondrion] -> pentaprenyl diphosphate [cytoplasm]. pentaprenyl diphosphate transport (reversible), no gene assigned.
- cis-aconitate -> trans-aconitate in the mitochondrion. spontaneous cis-aconitate(3-) to trans-aconitate, no gene assigned.
- trans-aconitate -> cis-aconitate in the mitochondrion. spontaneous cis-aconitate(3-) to trans-aconitate (reversible), no gene assigned.
- cis-aconitate -> trans-aconitate in the cytoplasm. spontaneous cis-aconitate(3-) to trans-aconitate, no gene assigned.
- trans-aconitate -> cis-aconitate in the cytoplasm. spontaneous cis-aconitate(3-) to trans-aconitate (reversible), no gene assigned.
- CoA + ATP + behenate -> docosanoyl-CoA + AMP + diphosphate in the endoplasmic reticulum membrane. fatty-acid--CoA ligase (behenate), ER membrane, encoded by FAT1 [YBR041W].
- docosanoyl-CoA + AMP + diphosphate -> CoA + ATP + behenate in the endoplasmic reticulum membrane. fatty-acid--CoA ligase (behenate), ER membrane (reversible), encoded by FAT1 [YBR041W].
- docosanoyl-CoA [endoplasmic reticulum membrane] -> docosanoyl-CoA [cytoplasm]. docosanoyl-CoA transport, cytoplasm-ER membrane (reversible), no gene assigned.
- docosanoyl-CoA [cytoplasm] -> docosanoyl-CoA [endoplasmic reticulum membrane]. docosanoyl-CoA transport, cytoplasm-ER membrane, no gene assigned.
- docosanoyl-CoA [cytoplasm] -> docosanoyl-CoA [lipid particle]. docosanoyl-CoA transport, lipid particle-cytoplasm (reversible), no gene assigned.
- docosanoyl-CoA [lipid particle] -> docosanoyl-CoA [cytoplasm]. docosanoyl-CoA transport, lipid particle-cytoplasm, no gene assigned.
- docosanoyl-CoA [cytoplasm] -> docosanoyl-CoA [cell envelope]. docosanoyl-CoA transport, cell envelope-cytoplasm (reversible), no gene assigned.
- docosanoyl-CoA [cell envelope] -> docosanoyl-CoA [cytoplasm]. docosanoyl-CoA transport, cell envelope-cytoplasm, no gene assigned.
- diphosphate + AMP + docosanoyl-CoA -> CoA + ATP + behenate in the lipid particle. fatty-acid--CoA ligase (behenate), lipid particle (reversible), encoded by FAT1 [YBR041W].
- CoA + ATP + behenate -> diphosphate + AMP + docosanoyl-CoA in the lipid particle. fatty-acid--CoA ligase (behenate), lipid particle, encoded by FAT1 [YBR041W].
- CoA + ATP + lignoceric acid -> tetracosanoyl-CoA + AMP + diphosphate in the endoplasmic reticulum membrane. fatty-acid--CoA ligase (lignoceric acid), ER membrane, encoded by FAT1 [YBR041W].
- tetracosanoyl-CoA + AMP + diphosphate -> CoA + ATP + lignoceric acid in the endoplasmic reticulum membrane. fatty-acid--CoA ligase (lignoceric acid), ER membrane (reversible), encoded by FAT1 [YBR041W].
- lignoceric acid [endoplasmic reticulum membrane] -> lignoceric acid [lipid particle]. lignoceric acid transport, ER membrane-lipid particle, no gene assigned.
- CoA + ATP + lignoceric acid -> diphosphate + AMP + tetracosanoyl-CoA in the lipid particle. fatty-acid--CoA ligase (lignoceric acid), lipid particle, encoded by FAT1 [YBR041W].
- tetracosanoyl-CoA [lipid particle] -> tetracosanoyl-CoA [cytoplasm]. tetracosanoyl-CoA transport, lipid particle-cytoplasm, no gene assigned.
- tetracosanoyl-CoA [cytoplasm] -> tetracosanoyl-CoA [endoplasmic reticulum]. tetracosanoyl-CoA transport, no gene assigned.
- tetracosanoyl-CoA [endoplasmic reticulum] -> tetracosanoyl-CoA [cytoplasm]. tetracosanoyl-CoA transport (reversible), no gene assigned.
- tetracosanoyl-CoA [cytoplasm] -> tetracosanoyl-CoA [endoplasmic reticulum membrane]. tetracosanoyl-CoA transport, cytoplasm-ER membrane, no gene assigned.
- tetracosanoyl-CoA [endoplasmic reticulum membrane] -> tetracosanoyl-CoA [cytoplasm]. tetracosanoyl-CoA transport, cytoplasm-ER membrane (reversible), no gene assigned.
- tetracosanoyl-CoA [cytoplasm] -> tetracosanoyl-CoA [lipid particle]. tetracosanoyl-CoA transport, lipid particle-cytoplasm (reversible), no gene assigned.
- diphosphate + AMP + tetracosanoyl-CoA -> CoA + ATP + lignoceric acid in the lipid particle. fatty-acid--CoA ligase (lignoceric acid), lipid particle (reversible), encoded by FAT1 [YBR041W].
- lignoceric acid [lipid particle] -> lignoceric acid [endoplasmic reticulum membrane]. lignoceric acid transport, ER membrane-lipid particle (reversible), no gene assigned.
- lignoceric acid [endoplasmic reticulum membrane] -> lignoceric acid [endoplasmic reticulum]. lignoceric acid transport, ER membrane-ER, no gene assigned.
- lignoceric acid [endoplasmic reticulum] -> lignoceric acid [endoplasmic reticulum membrane]. lignoceric acid transport, ER membrane-ER (reversible), no gene assigned.
- lignoceric acid [endoplasmic reticulum membrane] -> lignoceric acid [cell envelope]. lignoceric acid transport, cell envelope-ER membrane (reversible), no gene assigned.
- lignoceric acid [cell envelope] -> lignoceric acid [endoplasmic reticulum membrane]. lignoceric acid transport, cell envelope-ER membrane, no gene assigned.
- tetracosanoyl-CoA [cytoplasm] -> tetracosanoyl-CoA [cell envelope]. tetracosanoyl-CoA transport, cell envelope-cytoplasm (reversible), no gene assigned.
- tetracosanoyl-CoA [cell envelope] -> tetracosanoyl-CoA [cytoplasm]. tetracosanoyl-CoA transport, cell envelope-cytoplasm, no gene assigned.
- CoA + ATP + cerotic acid -> hexacosanoyl-CoA + AMP + diphosphate in the endoplasmic reticulum membrane. fatty-acid--CoA ligase (cerotic acid), ER membrane, encoded by FAT1 [YBR041W].
- hexacosanoyl-CoA + AMP + diphosphate -> CoA + ATP + cerotic acid in the endoplasmic reticulum membrane. fatty-acid--CoA ligase (cerotic acid), ER membrane (reversible), encoded by FAT1 [YBR041W].
- cerotic acid [endoplasmic reticulum membrane] -> cerotic acid [lipid particle]. cerotic acid transport, ER membrane-lipid particle, no gene assigned.
- CoA + ATP + cerotic acid -> diphosphate + AMP + hexacosanoyl-CoA in the lipid particle. fatty-acid--CoA ligase (cerotic acid), lipid particle, encoded by FAT1 [YBR041W].
- hexacosanoyl-CoA [lipid particle] -> hexacosanoyl-CoA [cytoplasm]. hexacosanoyl-CoA transport, lipid particle-cytoplasm, no gene assigned.
- hexacosanoyl-CoA [cytoplasm] -> hexacosanoyl-CoA [endoplasmic reticulum]. hexacosanoyl-CoA transport, no gene assigned.
- hexacosanoyl-CoA [endoplasmic reticulum] -> hexacosanoyl-CoA [cytoplasm]. hexacosanoyl-CoA transport (reversible), no gene assigned.
- hexacosanoyl-CoA [cytoplasm] -> hexacosanoyl-CoA [endoplasmic reticulum membrane]. hexacosanoyl-CoA transport, cytoplasm-ER membrane, no gene assigned.
- hexacosanoyl-CoA [endoplasmic reticulum membrane] -> hexacosanoyl-CoA [cytoplasm]. hexacosanoyl-CoA transport, cytoplasm-ER membrane (reversible), no gene assigned.
- hexacosanoyl-CoA [cytoplasm] -> hexacosanoyl-CoA [lipid particle]. hexacosanoyl-CoA transport, lipid particle-cytoplasm (reversible), no gene assigned.
- diphosphate + AMP + hexacosanoyl-CoA -> CoA + ATP + cerotic acid in the lipid particle. fatty-acid--CoA ligase (cerotic acid), lipid particle (reversible), encoded by FAT1 [YBR041W].
- cerotic acid [lipid particle] -> cerotic acid [endoplasmic reticulum membrane]. cerotic acid transport, ER membrane-lipid particle (reversible), no gene assigned.
- cerotic acid [endoplasmic reticulum membrane] -> cerotic acid [endoplasmic reticulum]. cerotic acid transport, ER membrane-ER, no gene assigned.
- cerotic acid [endoplasmic reticulum] -> cerotic acid [endoplasmic reticulum membrane]. cerotic acid transport, ER membrane-ER (reversible), no gene assigned.
- cerotic acid [endoplasmic reticulum membrane] -> cerotic acid [cell envelope]. cerotic acid transport, cell envelope-ER membrane (reversible), no gene assigned.
- cerotic acid [cell envelope] -> cerotic acid [endoplasmic reticulum membrane]. cerotic acid transport, cell envelope-ER membrane, no gene assigned.
- hexacosanoyl-CoA [cytoplasm] -> hexacosanoyl-CoA [cell envelope]. hexacosanoyl-CoA transport, cell envelope-cytoplasm (reversible), no gene assigned.
- hexacosanoyl-CoA [cell envelope] -> hexacosanoyl-CoA [cytoplasm]. hexacosanoyl-CoA transport, cell envelope-cytoplasm, no gene assigned.
- (R)-mevalonate [extracellular] -> (R)-mevalonate [cytoplasm]. (R)-mevalonate transport, no gene assigned.
- (R)-mevalonate [cytoplasm] -> (R)-mevalonate [extracellular]. (R)-mevalonate transport (reversible), no gene assigned.
- (R,R)-2,3-butanediol [cytoplasm] -> (R,R)-2,3-butanediol [extracellular]. (R,R)-butanediol transport, no gene assigned.
- (R,R)-2,3-butanediol [extracellular] -> (R,R)-2,3-butanediol [cytoplasm]. (R,R)-butanediol transport (reversible), no gene assigned.
- 5-formyltetrahydrofolic acid [extracellular] -> 5-formyltetrahydrofolic acid [cytoplasm]. 5-formyltetrahydrofolic acid transport, no gene assigned.
- 5-formyltetrahydrofolic acid [cytoplasm] -> 5-formyltetrahydrofolic acid [extracellular]. 5-formyltetrahydrofolic acid transport (reversible), no gene assigned.
- choline [extracellular] + H+ [extracellular] -> choline [cytoplasm] + H+ [cytoplasm]. choline transport, encoded by HNM1 [YGL077C].
- choline [cytoplasm] -> choline [extracellular]. Protein PNS1 (pH nine-sensitive protein 1), encoded by PNS1 [YOR161C].
- choline [extracellular] -> choline [cytoplasm]. Protein PNS1 (pH nine-sensitive protein 1) (reversible), encoded by PNS1 [YOR161C].
- choline [cytoplasm] -> choline [cell envelope]. choline transport (reversible), encoded by HNM1 [YGL077C] or PNS1 [YOR161C].
- choline [cell envelope] -> choline [cytoplasm]. choline transport, encoded by HNM1 [YGL077C] or PNS1 [YOR161C].
- ergosterol [extracellular] -> ergosterol [cytoplasm]. ergosterol transport, encoded by PDR11 [YIL013C] or AUS1 [YOR011W].
- ergosterol [cytoplasm] -> ergosterol [lipid particle]. ergosterol transport, no gene assigned.
- ergosterol [lipid particle] -> ergosterol [cytoplasm]. ergosterol transport (reversible), no gene assigned.
- ergosterol [cytoplasm] -> ergosterol [cell envelope]. ergosterol transport, encoded by PDR11 [YIL013C] or AUS1 [YOR011W].
- ergosterol [cell envelope] -> ergosterol [cytoplasm]. ergosterol transport, encoded by PDR11 [YIL013C] or AUS1 [YOR011W].
- ergosterol [cytoplasm] -> ergosterol [endoplasmic reticulum membrane]. ergosterol transport, cytoplasm-ER membrane, no gene assigned.
- ergosterol [endoplasmic reticulum membrane] -> ergosterol [cytoplasm]. ergosterol transport, cytoplasm-ER membrane (reversible), no gene assigned.
- ergosterol [cytoplasm] -> ergosterol [extracellular]. ergosterol transport (reversible), encoded by PDR11 [YIL013C] or AUS1 [YOR011W].
- ergosterol [cytoplasm] -> ergosterol [endoplasmic reticulum]. ergosterol transport (reversible), no gene assigned.
- ergosterol [endoplasmic reticulum] -> ergosterol [cytoplasm]. ergosterol transport, no gene assigned.
- ergosterol [endoplasmic reticulum] -> ergosterol [endoplasmic reticulum membrane]. ergosterol transport, ER-ER membrane, no gene assigned.
- ergosterol [endoplasmic reticulum membrane] -> ergosterol [endoplasmic reticulum]. ergosterol transport, ER-ER membrane (reversible), no gene assigned.
- ethanolamine [extracellular] -> ethanolamine [cytoplasm]. ethanolamine transport, encoded by HNM1 [YGL077C].
- ethanolamine [cytoplasm] -> ethanolamine [extracellular]. ethanolamine transport (reversible), encoded by HNM1 [YGL077C].
- 1-(sn-glycero-3-phospho)-1D-myo-inositol [extracellular] -> 1-(sn-glycero-3-phospho)-1D-myo-inositol [cytoplasm]. glycero-3-phospho-1-inositol transport, encoded by GIT1 [YCR098C].
- 1-(sn-glycero-3-phospho)-1D-myo-inositol [cytoplasm] -> 1-(sn-glycero-3-phospho)-1D-myo-inositol [extracellular]. glycero-3-phospho-1-inositol transport (reversible), encoded by GIT1 [YCR098C].
- 1-(sn-glycero-3-phospho)-1D-myo-inositol [cytoplasm] -> 1-(sn-glycero-3-phospho)-1D-myo-inositol [cell envelope]. 1-(sn-glycero-3-phospho)-1D-myo-inositol transport, cell envelope-cytoplasm (reversible), encoded by GIT1 [YCR098C].
- 1-(sn-glycero-3-phospho)-1D-myo-inositol [cell envelope] -> 1-(sn-glycero-3-phospho)-1D-myo-inositol [cytoplasm]. 1-(sn-glycero-3-phospho)-1D-myo-inositol transport, cell envelope-cytoplasm, encoded by GIT1 [YCR098C].
- sn-glycero-3-phosphocholine [extracellular] -> sn-glycero-3-phosphocholine [cytoplasm]. glycero-3-phosphocholine transport, encoded by GIT1 [YCR098C].
- sn-glycero-3-phosphocholine [cytoplasm] -> sn-glycero-3-phosphocholine [extracellular]. glycero-3-phosphocholine transport (reversible), encoded by GIT1 [YCR098C].
- sn-glycero-3-phosphocholine [cytoplasm] -> sn-glycero-3-phosphocholine [endoplasmic reticulum membrane]. sn-glycero-3-phosphocholine transport, ER membrane-cytoplasm (reversible), no gene assigned.
- sn-glycero-3-phosphocholine [endoplasmic reticulum membrane] -> sn-glycero-3-phosphocholine [cytoplasm]. sn-glycero-3-phosphocholine transport, ER membrane-cytoplasm, no gene assigned.
- sn-glycero-3-phosphocholine [cytoplasm] -> sn-glycero-3-phosphocholine [cell envelope]. sn-glycero-3-phosphocholine transport, cell envelope-cytoplasm (reversible), encoded by GIT1 [YCR098C].
- sn-glycero-3-phosphocholine [cell envelope] -> sn-glycero-3-phosphocholine [cytoplasm]. sn-glycero-3-phosphocholine transport, cell envelope-cytoplasm, encoded by GIT1 [YCR098C].
- guanine [extracellular] + H+ [extracellular] -> guanine [cytoplasm] + H+ [cytoplasm]. guanine transport, encoded by FCY2 [YER056C] or FCY21 [YER060W] or FCY22 [YER060W-A] or TPN1 [YGL186C].
- guanine [cytoplasm] + H+ [cytoplasm] -> guanine [extracellular] + H+ [extracellular]. guanine transport (reversible), encoded by FCY2 [YER056C] or FCY21 [YER060W] or FCY22 [YER060W-A] or TPN1 [YGL186C].
- isopentenyl diphosphate [cytoplasm] -> isopentenyl diphosphate [mitochondrion]. isopentenyl diphosphate transport, no gene assigned.
- isopentenyl diphosphate [mitochondrion] -> isopentenyl diphosphate [cytoplasm]. isopentenyl diphosphate transport (reversible), no gene assigned.
- H+ [extracellular] + L-arginine [extracellular] -> H+ [cytoplasm] + L-arginine [cytoplasm]. L-arganine transport, encoded by CAN1 [YEL063C] or GAP1 [YKR039W] or ALP1 [YNL270C].
- H+ [vacuole] + L-arginine [cytoplasm] -> H+ [cytoplasm] + L-arginine [vacuole]. L-arganine transport, encoded by YPQ1 [YOL092W] or VBA2 [YBR293W].
- L-arginine [vacuole] -> L-arginine [cytoplasm]. Probable vacuolar amino acid transporter YPQ3 (PQ-loop repeat-containing protein 3) (Protein RTC2) (Restriction of telomere capping protein 2), encoded by RTC2 [YBR147W] or YPQ2 [YDR352W].
- H+ [cytoplasm] + L-arginine [cytoplasm] -> H+ [extracellular] + L-arginine [extracellular]. L-arganine transport (reversible), encoded by CAN1 [YEL063C] or GAP1 [YKR039W] or ALP1 [YNL270C].
- L-arginine [cytoplasm] -> L-arginine [vacuole]. Probable vacuolar amino acid transporter YPQ3 (PQ-loop repeat-containing protein 3) (Protein RTC2) (Restriction of telomere capping protein 2) (reversible), encoded by RTC2 [YBR147W] or YPQ2 [YDR352W].
- ATP + L-arginine -> ADP + H+ + N(omega)-phospho-L-arginine in the cytoplasm. ATP:L-arginine Nomega-phosphotransferase (reversible) (EC 2.7.3.3), no gene assigned.
- ADP + H+ + N(omega)-phospho-L-arginine -> ATP + L-arginine in the cytoplasm. ATP:L-arginine Nomega-phosphotransferase (EC 2.7.3.3), no gene assigned.
- H+ [cytoplasm] + N(omega)-phospho-L-arginine [cytoplasm] -> H+ [extracellular] + N(omega)-phospho-L-arginine [extracellular]. L-arginine phosphate transport in/out via proton symport (reversible), no gene assigned.
- H+ [extracellular] + N(omega)-phospho-L-arginine [extracellular] -> H+ [cytoplasm] + N(omega)-phospho-L-arginine [cytoplasm]. L-arginine phosphate transport in/out via proton symport, no gene assigned.
- H+ [extracellular] + L-asparagine [extracellular] -> H+ [cytoplasm] + L-asparagine [cytoplasm]. L-asparagine transport, encoded by AGP1 [YCL025C] or GNP1 [YDR508C] or GAP1 [YKR039W] or DIP5 [YPL265W].
- H+ [vacuole] + L-asparagine [cytoplasm] -> H+ [cytoplasm] + L-asparagine [vacuole]. L-asparagine transport, encoded by AVT1 [YJR001W].
- L-asparagine [cytoplasm] -> L-asparagine [mitochondrion]. asparagine transport, encoded by GNP1 [YDR508C].
- H+ [cytoplasm] + L-asparagine [cytoplasm] -> H+ [extracellular] + L-asparagine [extracellular]. L-asparagine transport (reversible), encoded by AGP1 [YCL025C] or GNP1 [YDR508C] or GAP1 [YKR039W] or DIP5 [YPL265W].
- H2O + L-asparagine -> pmet_r_0680 in the extracellular. L-asparaginase (arm), encoded by ASP3-1 [YLR155C] or ASP3-2 [YLR157C] or ASP3-3 [YLR158C] or ASP3-4 [YLR160C].
- H+ [vacuole] + L-aspartate [vacuole] -> H+ [cytoplasm] + L-aspartate [cytoplasm]. L-aspartate transport, encoded by AVT6 [YER119C].
- H+ [vacuole] + L-glutamate [vacuole] -> H+ [cytoplasm] + L-glutamate [cytoplasm]. L-glutamate transport, encoded by AVT6 [YER119C].
- H+ [vacuole] + L-histidine [cytoplasm] -> H+ [cytoplasm] + L-histidine [vacuole]. L-histidine transport, vacuolar, encoded by YPQ1 [YOL092W] or VBA2 [YBR293W] or VBA3 [YCL069W] or VBA1 [YMR088C].
- L-histidine [vacuole] -> L-histidine [cytoplasm]. Probable vacuolar amino acid transporter YPQ3 (PQ-loop repeat-containing protein 3) (Protein RTC2) (Restriction of telomere capping protein 2), encoded by RTC2 [YBR147W] or YPQ2 [YDR352W].
- L-histidine [cytoplasm] -> L-histidine [mitochondrion]. L-histidine transport, mitochondrial, encoded by RTC2 [YBR147W].
- H+ [cytoplasm] + L-histidine [cytoplasm] -> H+ [extracellular] + L-histidine [extracellular]. L-histidine transport (reversible), encoded by TAT1 [YBR069C] or HIP1 [YGR191W] or GAP1 [YKR039W].
- H+ [extracellular] + L-histidine [extracellular] -> H+ [cytoplasm] + L-histidine [cytoplasm]. L-histidine transport, encoded by TAT1 [YBR069C] or HIP1 [YGR191W] or GAP1 [YKR039W].
- L-histidine [cytoplasm] -> L-histidine [vacuole]. Probable vacuolar amino acid transporter YPQ3 (PQ-loop repeat-containing protein 3) (Protein RTC2) (Restriction of telomere capping protein 2) (reversible), encoded by RTC2 [YBR147W] or YPQ2 [YDR352W].
- H+ [vacuole] + L-leucine [cytoplasm] -> H+ [cytoplasm] + L-leucine [vacuole]. L-leucine transport, vacuoluar, encoded by AVT1 [YJR001W].
- H+ [extracellular] + L-leucine [extracellular] -> H+ [cytoplasm] + L-leucine [cytoplasm]. L-leucine transport, encoded by BAP2 [YBR068C] or TAT1 [YBR069C] or AGP1 [YCL025C] or BAP3 [YDR046C] or GNP1 [YDR508C] or GAP1 [YKR039W].
- L-leucine [cytoplasm] -> L-leucine [mitochondrion]. L-leucine transport, mitochondrial, no gene assigned.
- L-leucine [mitochondrion] -> L-leucine [cytoplasm]. L-leucine transport, mitochondrial (reversible), no gene assigned.
- H+ [cytoplasm] + L-leucine [cytoplasm] -> H+ [extracellular] + L-leucine [extracellular]. L-leucine transport (reversible), encoded by BAP2 [YBR068C] or TAT1 [YBR069C] or AGP1 [YCL025C] or BAP3 [YDR046C] or GNP1 [YDR508C] or GAP1 [YKR039W].
- H+ [vacuole] + L-lysine [cytoplasm] -> H+ [cytoplasm] + L-lysine [vacuole]. L-lysine transport, encoded by YPQ1 [YOL092W] or VBA2 [YBR293W] or VBA3 [YCL069W] or VBA1 [YMR088C].
- L-lysine [vacuole] -> L-lysine [cytoplasm]. Probable vacuolar amino acid transporter YPQ3 (PQ-loop repeat-containing protein 3) (Protein RTC2) (Restriction of telomere capping protein 2), encoded by RTC2 [YBR147W] or YPQ2 [YDR352W].
- H+ [cytoplasm] + L-lysine [cytoplasm] -> H+ [extracellular] + L-lysine [extracellular]. L-lysine transport (reversible), encoded by GAP1 [YKR039W] or LYP1 [YNL268W].
- H+ [extracellular] + L-lysine [extracellular] -> H+ [cytoplasm] + L-lysine [cytoplasm]. L-lysine transport, encoded by GAP1 [YKR039W] or LYP1 [YNL268W].
- L-lysine [cytoplasm] -> L-lysine [vacuole]. Probable vacuolar amino acid transporter YPQ3 (PQ-loop repeat-containing protein 3) (Protein RTC2) (Restriction of telomere capping protein 2) (reversible), encoded by RTC2 [YBR147W] or YPQ2 [YDR352W].
- H+ [extracellular] + L-phenylalanine [extracellular] -> H+ [cytoplasm] + L-phenylalanine [cytoplasm]. L-phenylalanine transport, encoded by BAP2 [YBR068C] or AGP1 [YCL025C] or BAP3 [YDR046C] or GAP1 [YKR039W] or TAT2 [YOL020W].
- L-phenylalanine [cytoplasm] -> L-phenylalanine [mitochondrion]. phenylalanine transport, no gene assigned.
- H+ [cytoplasm] + L-phenylalanine [cytoplasm] -> H+ [extracellular] + L-phenylalanine [extracellular]. L-phenylalanine transport (reversible), encoded by BAP2 [YBR068C] or AGP1 [YCL025C] or BAP3 [YDR046C] or GAP1 [YKR039W] or TAT2 [YOL020W].
- H+ [extracellular] + L-proline [extracellular] -> H+ [cytoplasm] + L-proline [cytoplasm]. L-proline transport, encoded by GAP1 [YKR039W] or PUT4 [YOR348C].
- L-proline [cytoplasm] -> L-proline [mitochondrion]. L-proline transport, no gene assigned.
- L-proline [mitochondrion] -> L-proline [cytoplasm]. L-proline transport (reversible), no gene assigned.
- H+ [cytoplasm] + L-proline [cytoplasm] -> H+ [extracellular] + L-proline [extracellular]. L-proline transport (reversible), encoded by GAP1 [YKR039W] or PUT4 [YOR348C].
- H+ [extracellular] + L-serine [extracellular] -> H+ [cytoplasm] + L-serine [cytoplasm]. L-serine transport, encoded by AGP1 [YCL025C] or GNP1 [YDR508C] or AGP3 [YFL055W] or GAP1 [YKR039W] or DIP5 [YPL265W] or TMS1 [YDR105C].
- L-serine [cytoplasm] -> L-serine [endoplasmic reticulum]. L-serine transport, encoded by GAP1 [YKR039W].
- L-serine [endoplasmic reticulum] -> L-serine [cytoplasm]. L-serine transport (reversible), encoded by GAP1 [YKR039W].
- L-serine [cytoplasm] -> L-serine [mitochondrion]. serine transport, encoded by GNP1 [YDR508C].
- L-serine [mitochondrion] -> L-serine [cytoplasm]. serine transport (reversible), encoded by GNP1 [YDR508C].
- L-serine [cytoplasm] -> L-serine [endoplasmic reticulum membrane]. L-serine transport, cytoplasm-ER membrane, encoded by GAP1 [YKR039W].
- L-serine [endoplasmic reticulum membrane] -> L-serine [cytoplasm]. L-serine transport, cytoplasm-ER membrane (reversible), encoded by GAP1 [YKR039W].
- H+ [cytoplasm] + L-serine [cytoplasm] -> H+ [extracellular] + L-serine [extracellular]. L-serine transport (reversible), encoded by AGP1 [YCL025C] or GNP1 [YDR508C] or AGP3 [YFL055W] or GAP1 [YKR039W] or DIP5 [YPL265W] or TMS1 [YDR105C].
- H+ [extracellular] + L-threonine [extracellular] -> H+ [cytoplasm] + L-threonine [cytoplasm]. L-threonine transport, encoded by TAT1 [YBR069C] or AGP1 [YCL025C] or BAP3 [YDR046C] or GNP1 [YDR508C] or GAP1 [YKR039W].
- L-threonine [cytoplasm] -> L-threonine [mitochondrion]. threonine transport, encoded by GNP1 [YDR508C].
- L-threonine [cytoplasm] -> L-threonine [vacuole]. L-threonine transport, vacuoluar, no gene assigned.
- L-threonine [vacuole] -> L-threonine [cytoplasm]. L-threonine transport, vacuoluar (reversible), no gene assigned.
- H+ [cytoplasm] + L-threonine [cytoplasm] -> H+ [extracellular] + L-threonine [extracellular]. L-threonine transport (reversible), encoded by TAT1 [YBR069C] or AGP1 [YCL025C] or BAP3 [YDR046C] or GNP1 [YDR508C] or GAP1 [YKR039W].
- H+ [extracellular] + L-tryptophan [extracellular] -> H+ [cytoplasm] + L-tryptophan [cytoplasm]. L-tryptophan transport, encoded by BAP2 [YBR068C] or TAT1 [YBR069C] or BAP3 [YDR046C] or GAP1 [YKR039W] or TAT2 [YOL020W].
- L-tryptophan [cytoplasm] -> L-tryptophan [mitochondrion]. tryptophan transport, no gene assigned.
- H+ [cytoplasm] + L-tryptophan [cytoplasm] -> H+ [extracellular] + L-tryptophan [extracellular]. L-tryptophan transport (reversible), encoded by BAP2 [YBR068C] or TAT1 [YBR069C] or BAP3 [YDR046C] or GAP1 [YKR039W] or TAT2 [YOL020W].
- H+ [vacuole] + L-tyrosine [cytoplasm] -> H+ [cytoplasm] + L-tyrosine [vacuole]. L-tyrosine transport, encoded by VBA2 [YBR293W] or AVT1 [YJR001W].
- H+ [extracellular] + L-tyrosine [extracellular] -> H+ [cytoplasm] + L-tyrosine [cytoplasm]. L-tyrosine transport, encoded by BAP2 [YBR068C] or TAT1 [YBR069C] or AGP1 [YCL025C] or BAP3 [YDR046C] or GAP1 [YKR039W] or TAT2 [YOL020W].
- L-tyrosine [cytoplasm] -> L-tyrosine [mitochondrion]. tyrosine transport, no gene assigned.
- L-tyrosine [cytoplasm] -> L-tyrosine [peroxisome]. tyrosine transport, no gene assigned.
- L-tyrosine [peroxisome] -> L-tyrosine [cytoplasm]. tyrosine transport (reversible), no gene assigned.
- H+ [cytoplasm] + L-tyrosine [cytoplasm] -> H+ [extracellular] + L-tyrosine [extracellular]. L-tyrosine transport (reversible), encoded by BAP2 [YBR068C] or TAT1 [YBR069C] or AGP1 [YCL025C] or BAP3 [YDR046C] or GAP1 [YKR039W] or TAT2 [YOL020W].
- H+ [extracellular] + L-valine [extracellular] -> H+ [cytoplasm] + L-valine [cytoplasm]. L-valine transport, encoded by BAP2 [YBR068C] or TAT1 [YBR069C] or AGP1 [YCL025C] or BAP3 [YDR046C] or GAP1 [YKR039W].
- L-valine [cytoplasm] -> L-valine [mitochondrion]. valine transport, no gene assigned.
- L-valine [mitochondrion] -> L-valine [cytoplasm]. valine transport (reversible), no gene assigned.
- H+ [cytoplasm] + L-valine [cytoplasm] -> H+ [extracellular] + L-valine [extracellular]. L-valine transport (reversible), encoded by BAP2 [YBR068C] or TAT1 [YBR069C] or AGP1 [YCL025C] or BAP3 [YDR046C] or GAP1 [YKR039W].
- nicotinate [extracellular] -> nicotinate [cytoplasm]. nicotinate transport, encoded by TNA1 [YGR260W].
- H+ [cytoplasm] + nicotinate [cytoplasm] -> H+ [mitochondrion] + nicotinate [mitochondrion]. nicotinate transport, no gene assigned.
- H+ [mitochondrion] + nicotinate [mitochondrion] -> H+ [cytoplasm] + nicotinate [cytoplasm]. nicotinate transport (reversible), no gene assigned.
- nicotinate [cytoplasm] -> nicotinate [extracellular]. nicotinate transport (reversible), encoded by TNA1 [YGR260W].
- stearate [cytoplasm] -> stearate [peroxisome]. octadecanoate (n-C18:0) transport, encoded by PXA2 [YKL188C] and PXA1 [YPL147W].
- stearate [peroxisome] -> stearate [cytoplasm]. octadecanoate (n-C18:0) transport (reversible), encoded by PXA2 [YKL188C] and PXA1 [YPL147W].
- stearate -> 0.283475 fatty acid backbone + 0.284483 C18:0 chain in the cytoplasm. stearate [cytoplasm] SLIME rxn, no gene assigned.
- stearate [cytoplasm] -> stearate [endoplasmic reticulum membrane]. stearate transport, cytoplasm-ER membrane, no gene assigned.
- stearate [endoplasmic reticulum membrane] -> stearate [cytoplasm]. stearate transport, cytoplasm-ER membrane (reversible), no gene assigned.
- stearate [cytoplasm] -> stearate [lipid particle]. octadecanoate (n-C18:0) transport, cytoplasm-lipid particle, no gene assigned.
- stearate [lipid particle] -> stearate [cytoplasm]. octadecanoate (n-C18:0) transport, cytoplasm-lipid particle (reversible), no gene assigned.